(R)-pantothenate biosynthesis in Deinococcus arenae

Class: Cofactor biosynthesis. Proteins placed by automatic annotation (unreviewed entries).

Sub-pathway: (R)-pantoate from 3-methyl-2-oxobutanoate
Step 1 of 2: 3-methyl-2-oxobutanoate hydroxymethyltransferase (EC 2.1.2.11). Genes: panB (GCM10008956_33870, A0A8H9GRQ4)
  (6R)-5,10-methylene-5,6,7,8-tetrahydrofolate + 3-methyl-2-oxobutanoate + H2O = 2-dehydropantoate + (6S)-5,6,7,8-tetrahydrofolate [RHEA:11824]
Step 2 of 2: 2-dehydropantoate 2-reductase (EC 1.1.1.169). Genes: GCM10008956_34880 (A0A8H9LCW2)
  (R)-pantoate + NADP(+) = 2-dehydropantoate + NADPH + H(+) [RHEA:16233]

Sub-pathway: beta-alanine from L-aspartate
Step 1 of 1: aspartate 1-decarboxylase (EC 4.1.1.11). Genes: panD (GCM10008956_02050, A0A8H9GIF8)
  L-aspartate + H(+) = beta-alanine + CO2 [RHEA:19497]

Sub-pathway: (R)-pantothenate from (R)-pantoate and beta-alanine
Step 1 of 1: pantoate--beta-alanine ligase (AMP-forming) (EC 6.3.2.1). Genes: panC (GCM10008956_08580, A0A8H9GMN3)
  (R)-pantoate + beta-alanine + ATP = (R)-pantothenate + AMP + diphosphate + H(+) [RHEA:10912]
